Metabolic network rhea_DANRE of Danio rerio (Zebrafish) (Brachydanio rerio): one group of reactions.

- pyrroline-5-carboxylate reductase: L-proline + NADP(+) <=> (S)-1-pyrroline-5-carboxylate + NADPH + 2 H(+) [generic compartment 1]. Genes: pycr3
- pyrroline-5-carboxylate reductase: L-proline + NAD(+) <=> NADH + (S)-1-pyrroline-5-carboxylate + 2 H(+) [generic compartment 1]. Genes: pycr3

Group: Oxidoreductases: acting on the CH-NH group of donors (EC 1.5)
